Organism: Lachancea lanzarotensis. Proteins placed by automatic annotation (unreviewed entries).

Member: gamma-glutamyltransferase (EC 2.3.2.2); glutathione gamma-glutamate hydrolase (EC 3.4.19.13). Genes: LALA0_S07e01002g (A0A0C7MZ97)
  an N-terminal (5-L-glutamyl)-[peptide] + an alpha-amino acid = 5-L-glutamyl amino acid + an N-terminal L-alpha-aminoacyl-[peptide] [RHEA:23904]
  glutathione + H2O = L-cysteinylglycine + L-glutamate [RHEA:28807]
  an S-substituted glutathione + H2O = an S-substituted L-cysteinylglycine + L-glutamate [RHEA:59468]

Pathway: glutathione metabolism (sulfur metabolism) in Lachancea lanzarotensis.
